Pathway: Cobalamin transport and metabolism - Streptomyces deccanensis
KEGG pathway sdec04980
Organism: Streptomyces deccanensis (Prokaryotes > Bacteria > Actinomycetota > Streptomyces)
Genes are placed on KEGG's reference pathway by orthology. The organism may not use every step.
Class: Organismal Systems > Digestive system

## Interactions and regulation (reference wiring, genes placed by orthology)
* L3078_31300 [MMAB] activates Cob(II)alamin by binding.
* Cobamide coenzyme activates scpA/L3078_34920 [MUT].
* Cobamide coenzyme binds meaB.
* meaB binds scpA/L3078_34920 [MUT].

## Genes
* L3078_31300: cob(I)yrinic acid a,c-diamide adenosyltransferase [K00798; EC 2.5.1.17]
* meaB (L3078_31410): methylmalonyl Co-A mutase-associated GTPase MeaB [K07588; EC 3.6.5.-]
* meaB (L3078_34910): methylmalonyl Co-A mutase-associated GTPase MeaB [K07588; EC 3.6.5.-]
* scpA (L3078_34915): methylmalonyl-CoA mutase [K01847; EC 5.4.99.2]
* L3078_34920: methylmalonyl-CoA mutase subunit beta [K01847; EC 5.4.99.2]
* metH (L3078_09415): methionine synthase [K00548; EC 2.1.1.13]
